One subsystem of EMBL GEMs Gillisia marina CBA3202, a genome-scale metabolic model of Gillisia marina CBA3202: 7 reactions and 1 gene.
The model file names no subsystems; reactions are grouped by the subsystem or pathway that their identifiers have in BiGG, VMH, KEGG or MetaCyc, so a group may be only a fragment of its pathway.

reaction | equation | compartment | EC | gene rule | PMID
4 hydroxyphenylacetate 3 monooxygenase FADH2 | FADH2 + O2 + 4-Hydroxyphenylacetate => FAD + H2O + 3-4-Dihydroxyphenylacetate | cytosol | 1.14.14.9 | - | -
3 4 dihydroxyphenylacetate 2 3 dioxygenase | O2 + 3-4-Dihydroxyphenylacetate => H+ + 2-Hydroxy-5-carboxymethylmuconate-Semialdehyde | cytosol | 1.13.11.15 | - | -
4 carboxy 2 hydroxymuconate 6 semialdehyde dehydrogenase | H2O + NAD+ + 2-Hydroxy-5-carboxymethylmuconate-Semialdehyde => 2 H+ + NADH + 5-Carboxymethyl-2-hydroxymuconate | cytosol | 1.2.1.60 | - | -
5 carboxymethyl 2 hydroxymuconate delta isomerase | 5-Carboxymethyl-2-hydroxymuconate => 5-Carboxy-2-oxohept-3-enedioate | cytosol | 5.3.3.10 | - | -
5 carboxy 2 oxohept 3 enedioate decarboxylation | H+ + 5-Carboxy-2-oxohept-3-enedioate => CO2 + 2-Hydroxyhepta-2-4-dienedioate | cytosol | - | WP_010229297.1 | -
2hh24dd hydratase | H2O + 2-Hydroxyhepta-2-4-dienedioate => 4-Hydroxy-2-ketopimelate | cytosol | - | - | -
4h2kpi Lyase | 4-Hydroxy-2-ketopimelate => Pyruvate + Succinic semialdehyde | cytosol | 4.1.2.52 | - | -

Subsystem: 4 hydroxyphenylacetate catabolism